Glycerol degradation via glycerol kinase pathway in Salibaculum griseiflavum

Class: Polyol metabolism. Proteins placed by automatic annotation (unreviewed entries).

Sub-pathway: sn-glycerol 3-phosphate from glycerol
Step 1 of 1: glycerol kinase (EC 2.7.1.30). Genes: glpK (DFK10_11895, A0A2V1P1D2)
  glycerol + ATP = sn-glycerol 3-phosphate + ADP + H(+) [RHEA:21644]
